D-alanine biosynthesis in Saccharomonospora amisosensis

Class: Amino-acid biosynthesis. Proteins placed by automatic annotation (unreviewed entries).

Sub-pathway: D-alanine from L-alanine
Step 1 of 1: alanine racemase (EC 5.1.1.1). Genes: FHU38_004507 (A0A7X5UTZ8)
  L-alanine = D-alanine [RHEA:20249]
